Organism: Mus musculus (translated from human by orthology)

Regulation collected from pathway and interaction resources:
1. E2f4 (Transcription factor E2F4) regulates transcription of [this gene product] [HTRIdb; PMID 17531812]
2. Foxp3 (Forkhead box protein P3) regulates transcription of [this gene product] [HTRIdb; PMID 20554955]
3. Binding partners, no direction known: Gid8 [HINT, HuRI, IntAct; PMID 17467196, 33961781, 32296183]; Smad9 [HPRD, SPIKE; PMID 15231748]

Target: Rmnd5a
Identifier: Q80YQ8
Protein name: E3 ubiquitin-protein ligase RMND5A